Bend2
Organism: Mus musculus (translated from human by orthology)
Evidence: text mining, prediction, high-throughput screens or automatic expansion of pathway diagrams; not curated as such by hand
Identifier: A0A140LIQ5

Text-mined or predicted regulation:
- Transcription factors without a cited paper, each regulates transcription of Bend2: Cebpa, Ctcf, Esr1, Foxa1, Gata3, Stat1, Tfap2c [PAZAR, DoRothEA confidence D]